ethanol degradation II

Organism: Dioscorea rotundata
Source: DrotundataCyc enzyme list, placed on PMN pathways by enzyme name (computationally predicted pathway/genome database)

Identifier: PWY66-21
Pathway class: Ethanol Degradation
Evidence in the reference record: computational

Summary (from the reference record of this pathway):
Trees, unlike herbaceous and lower plants, seem to have constitutively high levels of alcohol dehydrogenase activity in their leaves. Ethanol, the substrate for this enzyme, has been detected in the xylem sap of poplar [PMID 16666209], and ethanol levels in the transpiration stream may rise after fermentation occurs in flooded roots. Trees may use alcohol dehydrogenase-dependent oxidative ethanol degradation to recover the carbon and energy that are invested in ethanol production [PMID 12231807]. There is good evidence for the existence of this pathway in poplar. First of all, when radiolabeled ethanol is applied to exised leaves, labeled acetate is produced [PMID 12231807]. This could be achieved using alcohol dehydrogenase (depicted in this pathway) or catalase as shown in ethanol degradation IV. Alcohol dehydrogenase activity can be detected in poplar leaves, stems, and roots [PMID 16665586, 16666209], indicating that this version of the pathway is likely to exist. In humans, this ethanol degradation pathway begins with conversion of ethanol to acetaldehyde by cytosolic alcohol dehydrogenase. The resulting acetaldehyde passes into the mitochondrial compartment where it is converted to acetate (by mitochondrial aldehyde dehydrogenase).. Plants have both cytosolic and mitochondrial aldehyde dehydrogenases [PMID 16656475] and it is not clear what subcellular movements of intermediate compounds occur in poplar. Experimental support for the last step in this pathway has also been obtained. Labeled TCA cycle intermediates can be identified during ethanol feeding experiments, which is consistent with the labeled acetate being converted to acetyl-CoA and then fed into primary metabolism [PMID 12231807]. Four distinct human ethanol degradation pathways have been described - three oxidative pathways and one nonoxidative pathway (see MetaCyc). The exact set of ethanol degradation mechanisms present in poplar trees have not yet been determined.

Reaction steps:
1. ethanol + NAD+ <=> acetaldehyde + NADH + H+ (EC 1.1.1.1; ALCOHOL-DEHYDROG-RXN)
   enzyme: alcohol dehydrogenase, encoded by DRNTG_34040, DRNTG_13040, DRNTG_13357, DRNTG_13358, DRNTG_13359, DRNTG_23822, DRNTG_14952, DRNTG_14953, DRNTG_15293, DRNTG_15867, DRNTG_24534, DRNTG_16452, DRNTG_03005, DRNTG_26870, DRNTG_27930, DRNTG_27931, DRNTG_06980, DRNTG_29750, DRNTG_29751, DRNTG_05717, DRNTG_07173, DRNTG_07177, DRNTG_28545, DRNTG_30350
2. acetaldehyde + H2O + NAD+ => acetate + NADH + 2 H+ (EC 1.2.1.3; RXN66-3)
   no enzyme is linked to this step in the database
3. coenzyme A + acetate + ATP <=> acetyl-CoA + diphosphate + AMP (EC 6.2.1.1; ACETATE--COA-LIGASE-RXN)
   enzyme: acetyl-CoA synthetase (AMP-forming), encoded by DRNTG_08860, DRNTG_09538, DRNTG_34515, DRNTG_20003, DRNTG_17580

Genes (29): DRNTG_34040, DRNTG_13040, DRNTG_13357, DRNTG_13358, DRNTG_13359, DRNTG_23822, DRNTG_14952, DRNTG_14953, DRNTG_15293, DRNTG_15867, DRNTG_24534, DRNTG_16452, DRNTG_03005, DRNTG_26870, DRNTG_27930, DRNTG_27931, DRNTG_06980, DRNTG_29750, DRNTG_29751, DRNTG_05717, DRNTG_07173, DRNTG_07177, DRNTG_28545, DRNTG_30350, DRNTG_08860, DRNTG_09538, DRNTG_34515, DRNTG_20003, DRNTG_17580
